Non-homologous end-joining - Ensifer adhaerens OV14
KEGG pathway ead03450
Organism: Ensifer adhaerens OV14 (Prokaryotes > Bacteria > Alphaproteobacteria > Ensifer)
The steps and any description are KEGG's general ones. This genome's genes are matched to them by orthology.
Class: Genetic Information Processing > Replication and repair

Nonhomologous end joining (NHEJ) eliminates DNA double-strand breaks (DSBs) by direct ligation. NHEJ involves binding of the KU heterodimer to double-stranded DNA ends, recruitment of DNA-PKcs (MRX complex in yeast), processing of ends, and recruitment of the DNA ligase IV (LIG4)-XRCC4 complex, which brings about ligation. A recent study shows that bacteria accomplish NHEJ using just two proteins (Ku and DNA ligase), whereas eukaryotes require many factors. NHEJ repairs DSBs at all stages of the cell cycle, bringing about the ligation of two DNA DSBs without the need for sequence homology, and so is error-prone.

Genes
* OV14_b0497: Ku78, Ku70 and Ku80 are 70kDa and 80kDa subunits of the Lupus Ku autoantigen [K10979]
* OV14_b0498: Ku78, Ku70 and Ku80 are 70kDa and 80kDa subunits of the Lupus Ku autoantigen [K10979]
* OV14_b0407: Ku78, Ku70 and Ku80 are 70kDa and 80kDa subunits of the Lupus Ku autoantigen [K10979]
* OV14_b0408: Ku78, Ku70 and Ku80 are 70kDa and 80kDa subunits of the Lupus Ku autoantigen [K10979]
* OV14_0038: putative ATP-dependent DNA ligase [K01971; EC 6.5.1.1]
* OV14_b0709: putative ATP-dependent DNA ligase [K01971; EC 6.5.1.1]
* OV14_c0035: putative ATP-dependent DNA ligase [K01971; EC 6.5.1.1]
* OV14_0218: putative ATP-dependent DNA ligase protein [K01971; EC 6.5.1.1]
* OV14_b0410: putative ATP-dependent DNA ligase protein [K01971; EC 6.5.1.1]
